Pitalicum (Penicillium-GEMs): coenzyme A biosynthesis I (prokaryotic)
Organism: Penicillium italicum
4 reactions and 4 genes.
The model file names no subsystems; reactions are grouped by the subsystem or pathway that their identifiers have in BiGG, VMH, KEGG or MetaCyc, so a group may be only a fragment of its pathway.

1. no name ENZRXN3O-286 (P-PANTOCYSLIG-RXN)
   CTP + (R)-4'-phosphopantothenate + L-cysteine -> CMP + H+ + diphosphate + R-4'-phosphopantothenoyl-L-cysteine  (CCO-CYTOSOL)
   Genes: KGO77376.1

2. no name P-PANTOCYSDECARB-ENZRXN (P-PANTOCYSDECARB-RXN)
   R-4'-phosphopantothenoyl-L-cysteine + H+ -> 4'-phosphopantetheine + CO2  (CCO-CYTOSOL)
   Genes: KGO64466.1

3. no name ENZRXN-12676 (PANTEPADENYLYLTRAN-RXN)
   ATP + 4'-phosphopantetheine + H+ -> 3'-dephospho-CoA + diphosphate  (CCO-CYTOSOL)
   Genes: KGO76439.1

4. no name DEPHOSPHOCOAKIN-ENZRXN (DEPHOSPHOCOAKIN-RXN)
   ATP + 3'-dephospho-CoA -> H+ + CoA + ADP  (CCO-CYTOSOL)
   Genes: KGO63622.1

Genes: KGO76439.1, KGO77376.1, KGO64466.1, KGO63622.1